AMP biosynthesis via salvage pathway in Flavisolibacter tropicus

Class: Purine metabolism. Proteins placed by automatic annotation (unreviewed entries).

Sub-pathway: AMP from ADP
Step 1 of 1: adenylate kinase (EC 2.7.4.3). Genes: adk (SY85_15045, A0A172TXX2)
  AMP + ATP = 2 ADP [RHEA:12973]
